CTP biosynthesis via de novo pathway in Vescimonas fastidiosa

Class: Pyrimidine metabolism. Proteins placed by automatic annotation (unreviewed entries).

Sub-pathway: UDP from UMP (UMPK route)
Step 1 of 1: UMP kinase (EC 2.7.4.22). Genes: pyrH (MM35RIKEN_02020, A0A810PPL8)
  UMP + ATP = UDP + ADP [RHEA:24400]

Sub-pathway: CTP from UDP
Step 2 of 2: CTP synthase (glutamine hydrolyzing) (EC 6.3.4.2). Genes: pyrG (MM35RIKEN_11780, A0A810PZ72)
  UTP + L-glutamine + ATP + H2O = CTP + L-glutamate + ADP + phosphate + 2 H(+) [RHEA:26426]
  L-glutamine + H2O = L-glutamate + NH4(+) [RHEA:15889]
  UTP + NH4(+) + ATP = CTP + ADP + phosphate + 2 H(+) [RHEA:16597]
